Organism: Chara braunii
Source: MapMan bin assignment (PLAZA 5.0)

Genes assigned to this bin (9):
CBR_g26338, CBR_g26340, CBR_g29777, CBR_g34949, CBR_g38278, CBR_g38283, CBR_g40147, CBR_g6606, CBR_g7955

MapMan bin: Lipid metabolism > lipid trafficking > endoplasmic reticulum-plastid lipid transfer > phospholipid transverse translocation > ALA-ALIS flippase complex > P4-type ATPase component ALA
Identifier: 5.8.2.1.1.1
Parent bin: Lipid metabolism > lipid trafficking > endoplasmic reticulum-plastid lipid transfer > phospholipid transverse translocation > ALA-ALIS flippase complex
